Pathway: Terpenoid backbone biosynthesis - Trypanosoma cruzi
KEGG pathway tcr00900
Organism: Trypanosoma cruzi (Eukaryotes > Protists > Euglenozoa > Kinetoplasts)
Genes are placed on KEGG's reference pathway by orthology. The organism may not use every step.
Class: Metabolism > Metabolism of terpenoids and polyketides

[C5 isoprenoid biosynthesis, mevalonate pathway (module M00095, partly present)]
Step 1: Acetyl-CoA <=> Acetoacetyl-CoA. 2 Acetyl-CoA <=> CoA + Acetoacetyl-CoA (R00238, EC 2.3.1.9). Catalysed by acetyl-CoA C-acetyltransferase: 511003.60.
Step 2: Acetoacetyl-CoA + Acetyl-CoA => (S)-3-Hydroxy-3-methylglutaryl-CoA. Reaction R01978. No gene is listed for this step.
Step 3: (S)-3-Hydroxy-3-methylglutaryl-CoA => (R)-Mevalonate. (R)-Mevalonate + CoA + 2 NADP+ <=> (S)-3-Hydroxy-3-methylglutaryl-CoA + 2 NADPH + 2 H+ (R02082, EC 1.1.1.34). Catalysed by hydroxymethylglutaryl-CoA reductase (NADPH): 506831.40, 509167.20.
Step 4: (R)-Mevalonate => (R)-5-Phosphomevalonate. ATP + (R)-Mevalonate <=> ADP + (R)-5-Phosphomevalonate (R02245, EC 2.7.1.36). Catalysed by mevalonate kinase: 436521.9, 509237.10.
Step 5: (R)-5-Phosphomevalonate => (R)-5-Diphosphomevalonate. ATP + (R)-5-Phosphomevalonate <=> ADP + (R)-5-Diphosphomevalonate (R03245, EC 2.7.4.2). Catalysed by phosphomevalonate kinase: 507913.20, 508277.140.
Step 6: (R)-5-Diphosphomevalonate => Isopentenyl diphosphate. ATP + (R)-5-Diphosphomevalonate <=> ADP + Orthophosphate + Isopentenyl diphosphate + CO2 (R01121, EC 4.1.1.33). Catalysed by diphosphomevalonate decarboxylase: 507993.330, 511281.40.
Step 7: Isopentenyl diphosphate <=> Dimethylallyl diphosphate (R01123, EC 5.3.3.2). Catalysed by isopentenyl-diphosphate Delta-isomerase: 408799.19, 510431.10.

[C10-C20 isoprenoid biosynthesis, bacteria (module M00364, partly present)]
Step 1: Dimethylallyl diphosphate + Isopentenyl diphosphate => Geranyl diphosphate. Dimethylallyl diphosphate + Isopentenyl diphosphate <=> Diphosphate + Geranyl diphosphate (R01658, EC 2.5.1.1). Catalysed by farnesyl diphosphate synthase: 508323.9, 511823.70.
Step 2: Geranyl diphosphate + Isopentenyl diphosphate => trans,trans-Farnesyl diphosphate. Geranyl diphosphate + Isopentenyl diphosphate <=> Diphosphate + trans,trans-Farnesyl diphosphate (R02003, EC 2.5.1.10). Catalysed by farnesyl diphosphate synthase: 508323.9, 511823.70.
Step 3: trans,trans-Farnesyl diphosphate + Isopentenyl diphosphate => Geranylgeranyl diphosphate. Reaction R02061. No gene is listed for this step.

[Further reactions]
trans,trans-Farnesyl diphosphate => S-Farnesyl protein. trans,trans-Farnesyl diphosphate + Protein-cysteine <=> S-Farnesyl protein + Diphosphate (R09844, EC 2.5.1.58). Catalysed by protein farnesyltransferase subunit beta: 503723.70, 507747.220; protein farnesyltransferase/geranylgeranyltransferase type-1 subunit alpha: 507257.70, 510329.280.
S-Farnesyl protein => Protein C-terminal S-farnesyl-L-cysteine. S-Farnesyl protein + H2O <=> Protein C-terminal S-farnesyl-L-cysteine + Peptide (R09845, EC 3.4.24.84). Catalysed by STE24 endopeptidase: 460127.20, 510431.40; intramembrane prenyl-peptidase: 510089.39, 510421.29.
Protein C-terminal S-farnesyl-L-cysteine => Protein C-terminal S-farnesyl-L-cysteine methyl ester. S-Adenosyl-L-methionine + Protein C-terminal S-farnesyl-L-cysteine <=> S-Adenosyl-L-homocysteine + Protein C-terminal S-farnesyl-L-cysteine methyl ester (R04496, EC 2.1.1.100). Catalysed by protein-S-isoprenylcysteine O-methyltransferase: 510659.264, 510743.40.
